# Butanoate metabolism - Bdellovibrio bacteriovorus Tiberius
KEGG pathway bbat00650
Organism: Bdellovibrio bacteriovorus Tiberius (Prokaryotes > Bacteria > Bdellovibrionota > Bdellovibrio)
The steps and any description are KEGG's general ones. This genome's genes are matched to them by orthology.
Class: Metabolism > Carbohydrate metabolism

[Reactions]
* Acetyl-CoA <=> Acetoacetyl-CoA. 2 Acetyl-CoA <=> CoA + Acetoacetyl-CoA (R00238, EC 2.3.1.9). Catalysed by acetyl-CoA C-acetyltransferase: Bdt_2033, Bdt_2056.
* (S)-3-Hydroxy-3-methylglutaryl-CoA => Acetoacetate + Acetyl-CoA. (S)-3-Hydroxy-3-methylglutaryl-CoA <=> Acetyl-CoA + Acetoacetate (R01360, EC 4.1.3.4). Catalysed by hydroxymethylglutaryl-CoA lyase: mvaB (Bdt_3479).
* Succinate semialdehyde => Succinate. Succinate semialdehyde + NAD+ + H2O <=> Succinate + NADH + H+ (R00713, EC 1.2.1.16). Catalysed by succinate-semialdehyde dehydrogenase / glutarate-semialdehyde dehydrogenase: gabD (Bdt_1899).
* Succinate semialdehyde => Succinate. Succinate semialdehyde + NADP+ + H2O <=> Succinate + NADPH + H+ (R00714, EC 1.2.1.16, 1.2.1.79). Catalysed by succinate-semialdehyde dehydrogenase / glutarate-semialdehyde dehydrogenase: gabD.
* Acetoacetate <=> Acetoacetyl-CoA. Succinyl-CoA + Acetoacetate <=> Succinate + Acetoacetyl-CoA (R00410, EC 2.8.3.5). Catalysed by 3-oxoacid CoA-transferase subunit A: Bdt_2057; 3-oxoacid CoA-transferase subunit B: Bdt_2058.
* Succinate <=> Fumarate. Quinone + Succinate <=> Hydroquinone + Fumarate (R02164, EC 1.3.5.1). Catalysed by succinate dehydrogenase flavoprotein subunit: sdhA (Bdt_0023); succinate dehydrogenase iron-sulfur subunit: sdhB (Bdt_0024); succinate dehydrogenase cytochrome b subunit: sdhC (Bdt_0022).
* Crotonoyl-CoA <=> (S)-3-Hydroxybutanoyl-CoA. (S)-3-Hydroxybutanoyl-CoA <=> Crotonoyl-CoA + H2O (R03026, EC 4.2.1.150, 4.2.1.17). Catalysed by short-chain-enoyl-CoA hydratase: Bdt_1824; 3-hydroxyacyl-CoA dehydrogenase / enoyl-CoA hydratase / 3-hydroxybutyryl-CoA epimerase: Bdt_1811.
* (S)-3-Hydroxybutanoyl-CoA <=> Acetoacetyl-CoA. (S)-3-Hydroxybutanoyl-CoA + NAD+ <=> Acetoacetyl-CoA + NADH + H+ (R01975, EC 1.1.1.35). Catalysed by 3-hydroxyacyl-CoA dehydrogenase / enoyl-CoA hydratase / 3-hydroxybutyryl-CoA epimerase: Bdt_1811.
* (S)-3-Hydroxybutanoyl-CoA <=> Acetoacetyl-CoA. (S)-3-Hydroxybutanoyl-CoA + NADP+ <=> Acetoacetyl-CoA + NADPH + H+ (R01976, EC 1.1.1.157). Catalysed by 3-hydroxybutyryl-CoA dehydrogenase: Bdt_1823.
* (S)-3-Hydroxybutanoyl-CoA <=> (R)-3-Hydroxybutanoyl-CoA (R03276, EC 5.1.2.3). Catalysed by 3-hydroxyacyl-CoA dehydrogenase / enoyl-CoA hydratase / 3-hydroxybutyryl-CoA epimerase: Bdt_1811.
* (R)-3-Hydroxybutanoyl-CoA <=> Crotonoyl-CoA. (R)-3-Hydroxybutanoyl-CoA <=> Crotonoyl-CoA + H2O (R03027, EC 4.2.1.55). Catalysed by 3-hydroxybutyryl-CoA dehydratase: maoC (Bdt_0728).
* Succinyl-CoA <=> Succinate. Succinyl-CoA + Acetate <=> Acetyl-CoA + Succinate (R10343, EC 2.8.3.18). Catalysed by succinyl-CoA:acetate CoA-transferase: Bdt_1329.
